Thiamine diphosphate biosynthesis in Anditalea andensis

Class: Cofactor biosynthesis. Proteins placed by automatic annotation (unreviewed entries).

Sub-pathway: 4-methyl-5-(2-phosphoethyl)-thiazole from 5-(2-hydroxyethyl)-4-methylthiazole
Step 1 of 1: hydroxyethylthiazole kinase (EC 2.7.1.50). Genes: thiM (EL17_11490, A0A074KU66)
  5-(2-hydroxyethyl)-4-methylthiazole + ATP = 4-methyl-5-(2-phosphooxyethyl)-thiazole + ADP + H(+) [RHEA:24212]

Sub-pathway: thiamine phosphate from 4-amino-2-methyl-5-diphosphomethylpyrimidine and 4-methyl-5-(2-phosphoethyl)-thiazole
Step 1 of 1: thiamine phosphate synthase (EC 2.5.1.3). Genes: thiE (EL17_09480, A0A074L1K7), thiE (EL17_11495, A0A074LIB9)
  2-[(2R,5Z)-2-carboxy-4-methylthiazol-5(2H)-ylidene]ethyl phosphate + 4-amino-2-methyl-5-(diphosphooxymethyl)pyrimidine + 2 H(+) = thiamine phosphate + CO2 + diphosphate [RHEA:47844]
  2-(2-carboxy-4-methylthiazol-5-yl)ethyl phosphate + 4-amino-2-methyl-5-(diphosphooxymethyl)pyrimidine + 2 H(+) = thiamine phosphate + CO2 + diphosphate [RHEA:47848]
  4-methyl-5-(2-phosphooxyethyl)-thiazole + 4-amino-2-methyl-5-(diphosphooxymethyl)pyrimidine + H(+) = thiamine phosphate + diphosphate [RHEA:22328]

Sub-pathway: thiamine diphosphate from thiamine phosphate
Step 1 of 1: thiamine-phosphate kinase (EC 2.7.4.16). Genes: thiL (EL17_03790, A0A074L2U4)
  thiamine phosphate + ATP = thiamine diphosphate + ADP [RHEA:15913]

Not placed at a step:
Member: phosphomethylpyrimidine synthase (EC 4.1.99.17). Genes: thiC (EL17_21455, A0A074KU18)
  5-amino-1-(5-phospho-beta-D-ribosyl)imidazole + S-adenosyl-L-methionine = 4-amino-2-methyl-5-(phosphooxymethyl)pyrimidine + CO + 5'-deoxyadenosine + formate + L-methionine + 3 H(+) [RHEA:24840]
Member: thiazole synthase (EC 2.8.1.10). Genes: thiG (EL17_09485, A0A074KXR8)
  [ThiS sulfur-carrier protein]-C-terminal-Gly-aminoethanethioate + 2-iminoacetate + 1-deoxy-D-xylulose 5-phosphate = [ThiS sulfur-carrier protein]-C-terminal Gly-Gly + 2-[(2R,5Z)-2-carboxy-4-methylthiazol-5(2H)-ylidene]ethyl phosphate + 2 H2O + H(+) [RHEA:26297]
Member: aminopyrimidine aminohydrolase (EC 3.5.99.2). Genes: EL17_11505 (A0A074KX37)
  4-amino-5-aminomethyl-2-methylpyrimidine + H2O = 4-amino-5-hydroxymethyl-2-methylpyrimidine + NH4(+) [RHEA:31799]
  thiamine + H2O = 5-(2-hydroxyethyl)-4-methylthiazole + 4-amino-5-hydroxymethyl-2-methylpyrimidine + H(+) [RHEA:17509]
